Weissella cibaria BAL3C-5 C120T

Carbohydrate-active enzymes of this genome, by CAZy family (locus or protein name [GenBank protein]).
Taxonomy ID: 137591
Lineage: cellular organisms; Bacteria; Bacillati; Bacillota; Bacilli; Lactobacillales; Lactobacillaceae; Weissella
Glycoside Hydrolases (GH) in 29 proteins; GlycosylTransferases (GT) in 37 proteins; Carbohydrate Esterases (CE) in 1 proteins; Carbohydrate-Binding Modules (CBM) in 10 proteins

GH1
  PKU16_01065 (fragment) [WCE25225.1]
  PKU16_07180 [WCE24214.1]
  PKU16_00625 [WCE25152.1]
  PKU16_05250 [WCE25998.1]
  PKU16_11415 [WCE25001.1]
  PKU16_02145 [WCE25421.1]
  PKU16_07165 [WCE24211.1]
  PKU16_00620 [WCE25151.1]
GH2
  PKU16_05200 [WCE25988.1]
GH8
  PKU16_10500 (fragment) [WCE24831.1]
  PKU16_10495 (fragment) [WCE24830.1]
GH13
  PKU16_00375 (fragment) [WCE25112.1]
GH25
  PKU16_03495 [WCE25659.1]
  PKU16_04525 [WCE25855.1]
  PKU16_07335 [WCE24244.1]
GH31
  PKU16_00980 (YicI) [WCE25211.1]
GH32
  PKU16_06100 [WCE24029.1]
GH43
  PKU16_10605 [WCE24852.1]
GH43+CBM91
  PKU16_00285 [WCE25095.1]
GH65
  PKU16_02415 [WCE25470.1]
GH70
  PKU16_05660 [WCE23943.1]
GH73
  PKU16_04515 [WCE25853.1]
  PKU16_04585 [WCE25867.1]
  PKU16_05565 [WCE26056.1]
  PKU16_08155 [WCE24406.1]
GH170
  PKU16_00330 [WCE25103.1]
GHnc
  PKU16_04630 [WCE25876.1]
  PKU16_07375 [WCE24252.1]
GT2
  PKU16_04785 [WCE25906.1]
  PKU16_10505 [WCE24832.1]
  PKU16_00585 [WCE25144.1]
  PKU16_07890 [WCE24353.1]
  PKU16_10420 [WCE24816.1]
  PKU16_04610 [WCE25872.1]
  PKU16_04800 [WCE25909.1]
  PKU16_04445 (fragment) [WCE25839.1]
  PKU16_04455 [WCE25841.1]
  PKU16_04280 [WCE25808.1]
  PKU16_10455 (fragment) [WCE24822.1]
  PKU16_04605 [WCE25871.1]
  PKU16_10400 [WCE24813.1]
  PKU16_04440 (fragment) [WCE25838.1]
  PKU16_04595 [WCE25869.1]
GT4
  PKU16_04775 [WCE25904.1]
  PKU16_10405 (fragment) [WCE24814.1]
  PKU16_00790 [WCE25185.1]
  PKU16_08605 [WCE24477.1]
  PKU16_01110 [WCE25234.1]
  PKU16_03235 [WCE25621.1]
  PKU16_03240 [WCE25622.1]
  PKU16_02240 [WCE25440.1]
  PKU16_02250 [WCE25442.1]
  PKU16_08600 (fragment) [WCE24476.1]
  PKU16_07645 [WCE24304.1]
  PKU16_00795 [WCE25186.1]
GT5
  PKU16_00365 (GlgA) [WCE25110.1]
GT28
  PKU16_07825 (MurG) [WCE24340.1]
GT35
  PKU16_00370 [WCE25111.1]
GT51
  PKU16_04075 [WCE25768.1]
  PKU16_05480 [WCE26041.1]
  PKU16_11305 [WCE24980.1]
GT111
  PKU16_04560 [WCE25862.1]
GT113
  PKU16_02260 [WCE25444.1]
GT119
  PKU16_05735 [WCE23957.1]
  PKU16_01690 [WCE25339.1]
CE9
  PKU16_01740 (NagA) [WCE25348.1]
CBM48+GH13
  PKU16_00350 (GlgB) [WCE25107.1]
CBM50
  PKU16_09040 [WCE24561.1]
  PKU16_09035 [WCE24560.1]
  PKU16_02765 [WCE25534.1]
  PKU16_04170 [WCE25786.1]
  PKU16_07275 [WCE24232.1]
  PKU16_08100 [WCE24395.1]
  PKU16_09045 [WCE24562.1]
CBM50+CBM50
  PKU16_09180 [WCE24589.1]